Organism: Glycine max
Source: SoyCyc table of 20230103 (computationally predicted pathway/genome database)

Reactions in order:
1. (-)-maackiain-3-O-glucoside + malonyl-CoA => (-)-maackiain-3-O-glucoside-6''-malonate + coenzyme A (EC 2.3.1.115)
   no enzyme is linked to this step in the database
   follows step 2, 4
2. (-)-maackiain-3-O-glucoside-6''-malonate + H2O => H+ + malonate + (-)-maackiain-3-O-glucoside
   no enzyme is linked to this step in the database
3. (-)-maackiain-3-O-glucoside + H2O => (-)-maackiain + D-glucopyranose
   no enzyme is linked to this step in the database
   follows step 4
4. UDP-α-D-glucose + (-)-maackiain => H+ + (-)-maackiain-3-O-glucoside + UDP (EC 2.4.1.170)
   no enzyme is linked to this step in the database

The pathway described above is: maackiain conjugates interconversion

Identifier: PWY-2701
Pathway class: Isoflavonoid Phytoalexin Biosynthesis; Isoflavonoid Biosynthesis; Metabolite Interconversion
Linked pathways: (-)-maackiain -> (-)-maackiain biosynthesis
Expected taxonomic range: Fabaceae
Expected taxonomic range: Fabaceae
References: PMID 11413204

Summary (from the reference record of this pathway):
The legume-specific pterocarpans medicarpin and maackiain have been originally thought not to be converted into malonylglucosides but to exist exclusively as de novo formed aglycones. However, medicarpin- (MeGM) and maackiain 3-O-glucoside-6''-O-malonate (MaGM) have been isolated as constitutive metabolites of chickpea cell cultures and are also found in chickpea plants but only after elicitation. In addition, trifolirhizin (maackiain-3-O-glucoside), maackiain- and medicarpin malonyl glucosides together with afrormosin malonyl glucoside have been established as constitutive compounds in red clover [PMID 11413204] and alfalfa, respectively. Upon elicitation not only the aglycones medicarpin and maackiain increased in cell cultures of chickpea but a delayed and significant higher amount of their conjugates also occurred. The accumulation of maackiain and medicarpin conjugates was especially noticeable when a first burst in aglycone accumulation has passed. The pterocarpan malonyl glucosides are found predominantly in vacuoles whereas the de novo cytoplasmatic synthesized aglycones (medicarpin, maackiain) are often excreted. This has been discussed as a metabolic channeling preventing aglycone conjugation and reflecting a tight regulation of pools spatially separated in cytoplasm (pterocarpan aglycones) and vacuoles (pterocarpan conjugates). All enzymes necessary to catalyze the conversion of the aglycones to the conjugated metabolites exist and function in chickpea, and their activities upon elicitation have been measured. The enzymes catalyzing the formation of the pterocarpan malonylglucosides were highly induced at lower elicitor level. Increasing elicitation caused a strong repression of those enzymes but increased the activities of the enzymes involved in the catabolism of the malonylglucosides towards the aglycones [PMID 11413204]. Experiments with the phenylalanine-ammonia-lyase (PAL) specific inhibitor AOPP (α-amino-β-phenylpropionic acid) under elicitor conditions resulted in the channeling of formononetin released from the corresponding malonylglucosides into the biosynthetic route of medicarpin/maackiain formation underlining the regulatory importance of this pathway. The isoflavone conjugate cycle is discussed as an anapleurotic sequence for legumes, when a high demand for phytoalexin formation exists and the de novo biosynthesis is delayed because of insufficient amounts of early precursors. It has also been argued that the conjugation prevents the excessive formation of medicarpin in alfalfa, which inhibits nodulation through its phytotoxity to Rhizobium species. Research in leguminous plants has revealed the existence of the conjugate interconversion for many intermediates involved in the biosynthesis of phytoalexins. Glucosides and/or malonylglucosides of isoflavones (daidzein, genistein, biochanin A, formononetin), isoflavanones (cicerin, homoferreirin) and pterocarpans (medicarpin, maackiain) have been isolated along with other conjugates of phenolic secondary metabolites.
